Organism: Oryza sativa Kitaake
Source: MapMan bin assignment (PLAZA 5.0)

Genes assigned to this bin (3):
- OsKitaake05g187900
- OsKitaake01g393300
- OsKitaake02g143000

MapMan bin: Vesicle trafficking > Golgi-ER retrograde trafficking > Coat protein I (COPI) coatomer machinery > coat protein complex > cargo adaptor F-subcomplex > subunit zeta
Identifier: 22.2.1.1.4.4
Parent bin: Vesicle trafficking > Golgi-ER retrograde trafficking > Coat protein I (COPI) coatomer machinery > coat protein complex > cargo adaptor F-subcomplex
